# Carbon fixation in photosynthetic organisms - Streptomyces cinereoruber
KEGG pathway scin00710
Organism: Streptomyces cinereoruber (Prokaryotes > Bacteria > Actinomycetota > Streptomyces)
Derived from the reference map by orthology, which does not show that the pathway is active here.
Class: Metabolism > Energy metabolism

[CAM (Crassulacean acid metabolism), dark (module M00168, complete in this genome)]
Step 1: Phosphoenolpyruvate + CO2 => Oxaloacetate. Orthophosphate + Oxaloacetate <=> H2O + Phosphoenolpyruvate + CO2 (R00345, EC 4.1.1.31). Catalysed by phosphoenolpyruvate carboxylase: CP977_14070.
Step 2: Oxaloacetate => (S)-Malate. (S)-Malate + NAD+ <=> Oxaloacetate + NADH + H+ (R00342, EC 1.1.1.37). Catalysed by malate dehydrogenase: CP977_21165.

[Reductive pentose phosphate cycle (Calvin cycle) (module M00165, partly present)]
Step 1: CO2 + D-Ribulose 1,5-bisphosphate => 3-Phospho-D-glycerate. Reaction R00024. No gene is listed for this step.
Step 2: 3-Phospho-D-glycerate => 3-Phospho-D-glyceroyl phosphate. ATP + 3-Phospho-D-glycerate <=> ADP + 3-Phospho-D-glyceroyl phosphate (R01512, EC 2.7.2.3). Catalysed by phosphoglycerate kinase: pgk (CP977_08670).
Step 3: 3-Phospho-D-glyceroyl phosphate => D-Glyceraldehyde 3-phosphate. D-Glyceraldehyde 3-phosphate + Orthophosphate + NAD+ <=> 3-Phospho-D-glyceroyl phosphate + NADH + H+ (R01061, EC 1.2.1.12). Catalysed by glyceraldehyde 3-phosphate dehydrogenase (phosphorylating): gap (CP977_32640), CP977_03755, gap (CP977_08675).
Step 4: D-Glyceraldehyde 3-phosphate <=> Glycerone phosphate (R01015, EC 5.3.1.1). Catalysed by triosephosphate isomerase (TIM): CP977_08665.
Step 5: D-Glyceraldehyde 3-phosphate + Glycerone phosphate => D-Fructose 1,6-bisphosphate. D-Fructose 1,6-bisphosphate <=> Glycerone phosphate + D-Glyceraldehyde 3-phosphate (R01068, EC 4.1.2.13). Catalysed by fructose-bisphosphate aldolase, class II: CP977_32605, CP977_16480.
Step 6: D-Fructose 1,6-bisphosphate => D-Fructose 6-phosphate. D-Fructose 1,6-bisphosphate + H2O <=> D-Fructose 6-phosphate + Orthophosphate (R00762, EC 3.1.3.11). Catalysed by fructose-1,6-bisphosphatase II: glpX (CP977_22235).
Step 7: D-Fructose 6-phosphate + D-Glyceraldehyde 3-phosphate <=> D-Erythrose 4-phosphate + D-Xylulose 5-phosphate (R01067, EC 2.2.1.1). Catalysed by transketolase: CP977_08615.
Step 8: D-Erythrose 4-phosphate + Glycerone phosphate => Sedoheptulose 1,7-bisphosphate. Sedoheptulose 1,7-bisphosphate <=> Glycerone phosphate + D-Erythrose 4-phosphate (R01829, EC 4.1.2.13). Catalysed by fructose-bisphosphate aldolase, class II: CP977_32605, CP977_16480.
Step 9: From the product of step 7: D-Erythrose 4-phosphate + D-Fructose 6-phosphate => Sedoheptulose 7-phosphate + D-Glyceraldehyde 3-phosphate. Sedoheptulose 7-phosphate + D-Glyceraldehyde 3-phosphate <=> D-Erythrose 4-phosphate + D-Fructose 6-phosphate (R08575, EC 2.2.1.2). Catalysed by transaldolase: tal (CP977_08620).
Step 10: From the product of step 8: Sedoheptulose 1,7-bisphosphate => Sedoheptulose 7-phosphate. Reaction R01845. No gene is listed for this step.
Step 11: Sedoheptulose 7-phosphate + D-Glyceraldehyde 3-phosphate <=> D-Ribose 5-phosphate + D-Xylulose 5-phosphate (R01641, EC 2.2.1.1). Catalysed by transketolase: CP977_08615.
Step 12: D-Ribose 5-phosphate <=> D-Ribulose 5-phosphate (R01056, EC 5.3.1.6). Catalysed by ribose 5-phosphate isomerase B: CP977_11760.
Step 13: From the product of step 11: D-Xylulose 5-phosphate => D-Ribulose 5-phosphate. D-Ribulose 5-phosphate <=> D-Xylulose 5-phosphate (R01529, EC 5.1.3.1). Catalysed by ribulose-phosphate 3-epimerase: rpe (CP977_06305).
Step 14: D-Ribulose 5-phosphate => D-Ribulose 1,5-bisphosphate. Reaction R01523. No gene is listed for this step.

[Further reactions]
* Pyruvate => Phosphoenolpyruvate. ATP + Pyruvate + Orthophosphate <=> AMP + Phosphoenolpyruvate + Diphosphate (R00206, EC 2.7.9.1). Catalysed by pyruvate, orthophosphate dikinase: CP977_11215.

[Modules complete in this genome]
* CAM (Crassulacean acid metabolism), dark (M00168)
